A KEGG organism pathway
Organism: Pigmentiphaga sp. H8 (Prokaryotes > Bacteria > Betaproteobacteria > Pigmentiphaga)
Projected from a reference pathway through KEGG orthologs, so not all of it need apply to this organism.

## Reactions
  L-Glutamate => L-Glutamyl 5-phosphate. ATP + L-Glutamate <=> ADP + L-Glutamyl 5-phosphate (R00239, EC 2.7.2.11). Catalysed by glutamate 5-kinase: EGT29_22880.
  L-Glutamyl 5-phosphate => L-Glutamate 5-semialdehyde. L-Glutamate 5-semialdehyde + Orthophosphate + NADP+ <=> L-Glutamyl 5-phosphate + NADPH + H+ (R03313, EC 1.2.1.41). Catalysed by glutamate-5-semialdehyde dehydrogenase: EGT29_09230, EGT29_18755.

The pathway described above: Carbapenem biosynthesis - Pigmentiphaga sp. H8
KEGG pathway pig00332
Class: Metabolism > Biosynthesis of other secondary metabolites

Carbapenems are broad-spectrum beta-lactam antibiotics, which are often considered as the antibiotics of last resort. A naturally occurring carbapenem, thienamycin, was first discovered in Streptomyces cattleya. This diagram shows how a simple carbapenem, carbapenem-3-carboxylate, is synthesized from malonyl-CoA and pyrroline-5-carboxylate. For structurally complex carbapenems, such as thienamycin, olivanic acid, epi-thienamycin and carbapenems of the OA-6129 group, uncertainty remains about the mechanism and timing for the inversion of the C-5 carbapenam bridgehead, the desaturation of the C-2/C-3 bond and the attachment of the C-2 and C-6 side chains.
